# OPUNC02G23010 targets

Organism: Oryza punctata
Source: PlantRegMap
Method: promoter scan with the factor's binding motif, no further support

Genes with the motif in their promoter (1333):
OPUNC07G01700, OPUNC05G17670, OPUNC05G21600, OPUNC06G00040, OPUNC09G00180, OPUNC04G08670, OPUNC07G03280, OPUNC12G06540, OPUNC05G18160, OPUNC05G24080, OPUNC01G05520, OPUNC03G33400, OPUNC04G08530, OPUNC06G05440, EPlOPUG00000002123, OPUNC08G19970, OPUNC11G12790, OPUNC02G00220, EPlOPUG00000004232, OPUNC03G34680, OPUNC03G26420, OPUNC06G14930, OPUNC08G18880, OPUNC01G12520, OPUNC05G03930,
OPUNC02G25050, OPUNC02G04050, OPUNC07G18760, OPUNC07G10370, OPUNC06G20990, OPUNC01G06320, OPUNC02G09410, OPUNC04G09570, OPUNC05G21720, OPUNC03G34430, OPUNC09G14640, OPUNC01G07780, OPUNC03G18620, OPUNC09G11990, OPUNC03G18550, OPUNC10G01920, EPlOPUG00000001354, OPUNC06G20610, OPUNC05G13940, OPUNC03G33070, OPUNC11G12770, OPUNC03G31520, OPUNC06G02610, OPUNC09G11760, OPUNC08G21840,
OPUNC01G10400, OPUNC06G16300, OPUNC05G10600, OPUNC01G08190, OPUNC07G07620, OPUNC09G17790, OPUNC05G23280, OP_Ba0089L24.47, OPUNC05G20940, OPUNC12G15400, EPlOPUG00000002540, OPUNC11G03890, OPUNC07G23600, OPUNC06G20440, OPUNC04G19140, OPUNC07G07350, OPUNC03G35630, OPUNC05G15410, OPUNC11G13750, OPUNC07G17250, OPUNC10G04380, OPUNC06G06900, OPUNC08G10740, OPUNC03G05680, OPUNC10G17920,
OPUNC08G00580, OPUNC06G09840, OPUNC06G16230, OPUNC10G02440, OPUNC04G26190, TOP6A, OPUNC06G20480, OPUNC05G03290, OPUNC08G18890, OPUNC01G25780, OPUNC12G11690, OPUNC01G02420, OPUNC03G37360, OPUNC07G05560, OPUNC01G04600, OPUNC06G24100, EPlOPUG00000002896, OPUNC04G08540, OPUNC02G30260, OPUNC12G16200, OPUNC09G04820, OPUNC05G16660, OPUNC12G16750, OPUNC02G11820, OPUNC01G42160,
OPUNC03G15920, OPUNC07G04760, OPUNC08G19690, OPUNC09G00300, OPUNC03G04920, OPUNC09G10700, OPUNC01G06860, OPUNC01G17810, OPUNC12G15140, OPUNC03G06950, OPUNC04G20650, OPUNC02G04070, OPUNC11G12600, OPUNC08G20000, OPUNC01G39950, OPUNC12G02270, OPUNC06G20630, OPUNC09G07220, OPUNC08G19250, OPUNC03G00510, OPUNC12G13830, OPUNC10G12740, OPUNC04G08600, OPUNC10G03130, EPlOPUG00000000772,
OPUNC01G38120, OPUNC02G02260, OPUNC08G18930, OPUNC02G32540, OPUNC03G26540, OPUNC03G12830, OPUNC01G36700, OPUNC12G11760, OPUNC09G16980, OPUNC01G10650, OPUNC02G31950, OPUNC07G13630, OPUNC02G35490, OPUNC01G38850, OPUNC11G02560, OPUNC04G15160, OPUNC08G19230, OPUNC05G01270, OPUNC12G14700, OPUNC01G10010, OPUNC04G06810, OPUNC02G21640, OPUNC02G21830, EPlOPUG00000000897, OPUNC07G07910,
OPUNC10G14810, EPlOPUG00000003215, OPUNC07G05120, OPUNC05G25790, OPUNC01G34170, OPUNC06G16590, OPUNC04G11060, OPUNC12G12170, OPUNC03G12180, OPUNC10G03650, OPUNC06G01660, OPUNC02G14740, OPUNC06G04890, OPUNC10G12130, OPUNC02G18850, OPUNC03G28370, OPUNC03G17470, OPUNC11G06750, OPUNC01G05040, OPUNC02G31630, OPUNC07G02710, OPUNC09G08910, OPUNC08G02490, OPUNC06G02220, OPUNC05G11140,
OPUNC02G06030, OPUNC02G31330, OPUNC03G20910, OPUNC02G09640, OPUNC10G00050, OPUNC07G06600, OPUNC10G13410, OPUNC06G02300, OPUNC08G03540, OPUNC10G11780, OPUNC03G31300, OPUNC01G27530, EPlOPUG00000003899, OPUNC08G03290, OPUNC11G15510, EPlOPUG00000002539, OPUNC04G03320, OPUNC06G21760, OPUNC05G06390, OPUNC09G13980, EPlOPUG00000000209, OPUNC01G37460, OPUNC03G33310, OPUNC08G14330, OPUNC01G41020,
OPUNC10G02590, OPUNC10G17180, OPUNC02G23740, OPUNC03G01020, OPUNC11G12390, OPUNC02G00200, OPUNC05G07050, OPUNC08G11400, OPUNC03G29150, EPlOPUG00000001291, EPlOPUG00000000588, OPUNC06G02310, OPUNC05G00660, OPUNC11G03390, OPUNC12G13890, OPUNC12G05030, OPUNC09G15650, OPUNC02G13470, OPUNC05G20970, OPUNC03G31100, OPUNC10G01100, OPUNC07G24410, OPUNC02G11640, OPUNC04G23260, OPUNC06G00810,
OPUNC07G09230, OPUNC03G14800, OPUNC03G14220, OPUNC11G12800, OPUNC01G41570, OPUNC01G26220, OPUNC03G33240, OPUNC05G04120, OPUNC02G20680, OPUNC01G34430, OPUNC04G28230, OPUNC06G21970, OPUNC10G15190, OPUNC11G00730, OPUNC12G17430, OPUNC12G13610, OPUNC03G32780, OPUNC06G19190, OPUNC07G01010, OPUNC11G16320, OPUNC07G13660, EPlOPUG00000004283, OPUNC02G18610, OPUNC06G15950, OPUNC01G09770,
OPUNC01G21720, OPUNC03G08660, OPUNC11G07440, OPUNC06G07880, OPUNC01G28600, OPUNC06G05000, OPUNC12G08750, OPUNC02G06050, OPUNC03G31410, OPUNC07G21300, OPUNC01G39830, OPUNC08G10520, OPUNC12G14330, OPUNC01G23070, OPUNC01G11350, OPUNC03G06130, OPUNC01G40830, OPUNC08G11330, OPUNC04G05740, OPUNC07G19040, OPUNC01G35030, OPUNC08G07660, OPUNC03G37850, OPUNC03G30830, OPUNC11G15690,
OPUNC05G11360, OPUNC06G01600, OPUNC02G01140, EPlOPUG00000001958, OPUNC02G15520, OPUNC06G04070, OPUNC02G03770, OPUNC11G04740, OPUNC02G23260, OPUNC01G14160, OPUNC07G02050, OPUNC01G14850, OPUNC01G02170, OPUNC10G15790, OPUNC09G08930, OPUNC05G19330, OPUNC12G04290, OPUNC05G02140, OPUNC09G11800, EPlOPUG00000001507, OPUNC01G31720, OPUNC04G14650, OPUNC01G07420, OPUNC09G15090, OPUNC11G15220,
OPUNC06G24120, OPUNC04G01380, OPUNC09G12770, OPUNC12G12120, OPUNC01G19910, OPUNC01G30500, OPUNC02G22620, OPUNC01G14760, OPUNC11G18460, OPUNC08G11340, OPUNC05G25090, OPUNC08G18200, OPUNC01G06680, OPUNC02G18570, OPUNC02G19850, OPUNC06G23600, OPUNC07G20110, OPUNC09G08170, EPlOPUG00000000709, OPUNC08G14740, OPUNC01G23160, OPUNC04G00560, OPUNC03G05660, OPUNC07G25620, OPUNC06G13660,
OPUNC01G17260, OPUNC06G02250, OPUNC02G04170, OPUNC11G17570, OPUNC03G26530, OPUNC07G25880, OPUNC01G09500, OPUNC10G04550, OPUNC04G09680, OPUNC02G19360, OPUNC02G33330, OPUNC07G24200, OPUNC11G13510, OPUNC03G38150, OPUNC12G17630, OPUNC02G05740, OPUNC02G06410, OPUNC06G11170, OPUNC12G15430, OPUNC12G17320, OPUNC07G19290, OPUNC03G02450, OPUNC08G12110, OPUNC09G14720, OPUNC07G07480,
OPUNC04G15220, OPUNC03G07110, OPUNC01G40840, EPlOPUG00000003821, OPUNC02G10190, OPUNC07G05550, OPUNC03G36510, OPUNC07G04320, OPUNC12G15860, OPUNC09G08420, OPUNC06G02230, OPUNC02G30920, EPlOPUG00000003902, OPUNC07G19340, OPUNC12G14750, OPUNC01G42140, OPUNC05G18470, OPUNC02G31670, OPUNC01G28520, OPUNC02G20230, OPUNC05G22910, OPUNC06G17070, OPUNC04G19150, OPUNC10G11920, OPUNC04G12950,
OPUNC01G06070, OPUNC12G07100, OPUNC09G06770, OPUNC03G34530, OPUNC08G12180, OPUNC01G38310, OPUNC04G01560, OPUNC01G14120, OPUNC10G01710, OPUNC03G37190, OPUNC02G07980, OPUNC03G28800, OPUNC02G20210, OPUNC07G08720, OPUNC10G02030, OPUNC07G23980, OPUNC08G20720, OPUNC04G25850, OPUNC02G10200, OPUNC06G23940, OPUNC06G14570, OPUNC08G13860, OPUNC01G03380, OPUNC02G18840, OPUNC01G15210,
OPUNC06G17250, OPUNC07G22620, OPUNC11G16450, OPUNC11G19370, OPUNC05G15920, OPUNC05G17230, OPUNC10G04810, OPUNC03G19720, OPUNC04G25190, OPUNC05G21590, OPUNC08G07030, OPUNC08G02050, OPUNC01G32080, OPUNC11G13660, OPUNC07G23290, OPUNC01G33250, OPUNC07G12770, EPlOPUG00000000264, OPUNC05G25740, OPUNC04G20610, OPUNC10G08420, OPUNC01G21080, OPUNC05G22500, OPUNC10G17660, OPUNC01G04320,
OPUNC02G03410, OPUNC05G15140, OPUNC09G02950, OPUNC07G19030, OPUNC10G13390, OPUNC06G14870, OPUNC08G12760, OPUNC03G24780, OPUNC12G03410, OPUNC06G24530, OPUNC05G15430, OPUNC12G15420, OPUNC03G36570, OPUNC05G17160, OPUNC02G13780, OPUNC09G15940, EPlOPUG00000000710, OPUNC12G13930, OPUNC11G19420, OPUNC07G02790, OPUNC01G01520, OPUNC10G17100, OPUNC03G34280, OPUNC04G18410, OPUNC07G24780,
OPUNC01G03350, OPUNC06G13620, OPUNC03G34660, OPUNC05G01680, OPUNC11G12020, OPUNC01G20530, OPUNC05G07980, OPUNC02G00600, OPUNC02G34260, OPUNC08G20910, EIF6, OPUNC09G00170, OPUNC02G32270, OPUNC03G25890, EPlOPUG00000001918, OPUNC07G09410, OPUNC01G05750, OPUNC09G05850, OPUNC01G41980, OPUNC11G10060, OPUNC12G16360, OPUNC04G08470, OPUNC12G09480, OPUNC09G13630, OPUNC12G07490,
OPUNC05G03680, OPUNC07G02000, OPUNC05G19710, OPUNC02G28300, OPUNC07G04400, OPUNC09G06940, OPUNC03G20150, CYN, OPUNC07G03140, OPUNC07G04250, OPUNC08G18870, OPUNC01G11100, OPUNC09G17590, OPUNC05G18970, OPUNC03G01740, OPUNC02G25020, OPUNC07G01690, OPUNC09G07780, OPUNC03G23030, OPUNC07G20180, OPUNC03G20640, OPUNC12G10070, OPUNC12G08890, OPUNC07G08240, OPUNC12G03840,
OPUNC03G27550, OPUNC12G07800, OPUNC09G03760, OPUNC03G08800, OPUNC01G15670, OPUNC10G18240, OPUNC08G01680, OPUNC02G30370, OPUNC05G12660, OPUNC06G17460, OPUNC02G32570, OPUNC11G12830, OPUNC06G17310, OPUNC07G07300, OPUNC07G07950, OPUNC07G08610, OPUNC01G05370, OPUNC06G18800, OPUNC10G09810, OPUNC04G27950, OPUNC02G01090, OPUNC11G07870, OPUNC03G30430, OPUNC05G16230, OPUNC06G11810,
OPUNC07G16220, OPUNC08G20270, OPUNC03G13040, OPUNC02G14600, OPUNC01G21220, OPUNC01G38520, OPUNC03G13990, OPUNC11G08580, OPUNC10G17050, OPUNC07G03890, OPUNC01G35930, OPUNC07G01620, OPUNC01G02720, OPUNC08G19700, OPUNC04G12630, EPlOPUG00000001039, OPUNC03G31170, OPUNC11G14500, OPUNC06G00100, OPUNC01G08900, OPUNC12G03990, OPUNC01G08520, OPUNC07G21500, OPUNC11G18260, OPUNC06G19920,
OPUNC11G08050, OPUNC05G17170, EPlOPUG00000003540, OPUNC03G25050, OPUNC11G14900, OPUNC04G27820, OPUNC06G02710, OPUNC07G10900, OPUNC06G23670, OPUNC04G26970, OPUNC10G08730, OPUNC04G14730, OPUNC04G23500, OPUNC07G15830, OPUNC11G07810, OPUNC01G24950, OPUNC03G15270, OPUNC08G20850, OPUNC03G26700, OPUNC03G38850, OPUNC01G22900, OPUNC08G14040, OPUNC01G05980, OPUNC12G16490, OPUNC10G00280,
OPUNC06G05070, OPUNC07G16680, EPlOPUG00000002599, OPUNC01G07340, OPUNC02G05140, OPUNC03G23840, OPUNC03G37150, OPUNC04G05630, EPlOPUG00000003214, OPUNC06G19530, OPUNC05G20370, OPUNC03G06620, OPUNC04G20360, OPUNC08G01690, OPUNC04G19160, OPUNC07G21990, OPUNC07G03570, OPUNC09G02270, OPUNC04G13720, OPUNC07G07560, OPUNC03G06140, OPUNC11G13200, OPUNC11G11760, OPUNC02G34890, OPUNC04G09660,
OPUNC10G16570, OPUNC04G18360, OPUNC03G29690, OPUNC03G00080, OPUNC03G35460, OPUNC06G18700, OPUNC03G15500, OPUNC07G20830, OPUNC10G16380, OPUNC03G07900, OPUNC04G03430, OPUNC03G34440, OPUNC05G06870, OPUNC10G11810, OPUNC04G04750, OPUNC06G02000, OPUNC08G03120, OPUNC09G15950, OPUNC10G13670, OPUNC09G04610, OPUNC06G03690, OPUNC03G23780, OPUNC05G06940, OPUNC01G00350, OPUNC12G16210,
OPUNC11G17390, OPUNC03G23790, OPUNC11G03130, OPUNC11G14410, OPUNC01G34950, OPUNC06G07120, OPUNC08G18810, OPUNC01G41830, OPUNC10G07400, OPUNC11G10240, OPUNC07G12860, OPUNC05G19340, OPUNC02G21010, EPlOPUG00000001068, OPUNC01G37440, OPUNC04G18250, OPUNC09G06310, OPUNC01G39150, OPUNC05G20140, OPUNC10G07730, OPUNC01G23660, OPUNC08G05300, OPUNC01G28440, OPUNC12G06780, OPUNC05G05930,
OPUNC03G15840, OPUNC05G20500, OPUNC02G10850, OPUNC03G06410, OPUNC06G20150, OPUNC01G04960, OPUNC07G14460, OPUNC03G06180, OPUNC03G26130, OPUNC12G16010, OPUNC02G20240, OPUNC03G15480, OPUNC05G04170, OPUNC01G35000, OPUNC08G09890, OPUNC07G15000, OPUNC07G10310, OPUNC03G06160, OPUNC09G17610, EPlOPUG00000000773, OPUNC02G18390, OPUNC08G02230, OPUNC05G07440, OPUNC03G14210, OPUNC01G03570,
OPUNC01G03430, OPUNC10G17230, OPUNC01G02750, OPUNC05G00720, OPUNC12G14550, OPUNC06G22450, OPUNC05G22600, OPUNC04G14480, OPUNC06G10700, OPUNC03G27740, OPUNC02G28370, OPUNC01G01240, OPUNC06G03910, OPUNC03G06230, OPUNC05G18870, OPUNC05G08480, OPUNC02G07300, OPUNC12G16480, OPUNC04G18620, OPUNC01G19140, OPUNC05G16850, OPUNC09G13190, OPUNC05G14080, OPUNC09G03360, OPUNC08G06970,
OPUNC11G03240, OPUNC12G14640, OPUNC12G15540, OPUNC03G01700, OPUNC03G15640, OPUNC01G21890, OPUNC02G18430, OPUNC04G07100, OPUNC05G03110, OPUNC02G11890, OPUNC11G04620, OPUNC08G14650, OPUNC06G24970, EPlOPUG00000002259, OPUNC10G05460, OPUNC04G10710, OPUNC11G03590, OPUNC11G06160, OPUNC02G31590, OPUNC05G02070, OPUNC05G17740, OPUNC08G14690, OPUNC05G21610, OPUNC05G05700, OPUNC07G25310,
OPUNC10G09680, OPUNC10G05180, OPUNC11G13590, OPUNC03G22260, OPUNC11G18220, OPUNC01G41450, OPUNC10G10450, OPUNC02G33130, OPUNC03G04750, OPUNC08G19980, OPUNC07G05370, OPUNC01G23130, OPUNC06G18060, OPUNC03G35750, OPUNC01G32370, OPUNC08G02220, OPUNC10G11820, OPUNC07G19920, OPUNC10G13060, OPUNC03G00980, EPlOPUG00000004393, OPUNC08G20890, OPUNC05G10660, OPUNC01G31080, OPUNC03G21580,
OPUNC11G01810, OPUNC10G02600, OPUNC03G02300, OPUNC12G16160, OPUNC03G32620, OPUNC09G13770, OPUNC03G03710, OPUNC10G07280, OPUNC10G00080, OPUNC09G14930, OPUNC03G05050, OPUNC01G13550, OPUNC10G08070, OPUNC08G03050, OPUNC02G12330, OPUNC03G36190, EPlOPUG00000002021, OPUNC08G18190, OPUNC02G17280, OPUNC11G13690, OPUNC04G16260, OPUNC05G01050, OPUNC02G29140, OPUNC03G10630, OPUNC02G24440,
OPUNC06G18220, OPUNC08G17440, OPUNC01G13380, OPUNC07G03310, OPUNC01G08510, OPUNC12G03420, OPUNC03G11060, OPUNC04G20070, OPUNC08G21590, EPlOPUG00000002113, OPUNC06G04880, OPUNC01G05380, OPUNC09G02330, OPUNC09G12520, OPUNC11G14270, OPUNC10G00820, OPUNC07G06650, OPUNC02G21540, OPUNC06G03680, OPUNC01G44010, OPUNC12G02260, OPUNC12G15650, OPUNC06G21410, OPUNC06G02670, OPUNC10G08960,
OPUNC05G01020, OPUNC06G01850, OPUNC09G18790, OPUNC02G13400, OPUNC04G01040, OPUNC08G18130, OPUNC08G13890, OPUNC08G13460, OPUNC03G02440, OPUNC12G01510, OPUNC04G27410, OPUNC12G15380, OPUNC04G22560, OPUNC01G18940, OPUNC01G38900, OPUNC05G04090, OPUNC03G18700, OPUNC07G20550, EPlOPUG00000000616, OPUNC03G36520, OPUNC07G03040, OPUNC03G19700, OPUNC07G16210, OPUNC08G20010, OPUNC04G10640,
OPUNC02G24140, OPUNC08G07080, OPUNC08G02870, OPUNC03G35910, OPUNC06G20720, OPUNC05G13870, OPUNC02G14730, OPUNC01G10830, OPUNC01G28000, OPUNC03G15900, OPUNC12G11850, OPUNC06G04700, OPUNC02G04710, OPUNC09G08940, OPUNC03G00970, OPUNC07G04450, OPUNC03G00630, OPUNC11G19670, OPUNC03G04240, OPUNC11G13410, OPUNC12G15390, OPUNC02G06560, OPUNC02G24570, OPUNC06G08410, OPUNC02G03700,
OPUNC10G09600, OPUNC12G13590, OPUNC02G04630, OPUNC03G02260, OPUNC03G17480, OPUNC08G02060, OPUNC04G14040, OPUNC03G33410, OPUNC10G14030, OPUNC07G20130, OPUNC05G05160, OPUNC06G15310, OPUNC06G25580, OPUNC05G22480, OPUNC11G13520, OPUNC05G07900, OPUNC05G04060, OPUNC08G04810, OPUNC11G13730, OPUNC04G24660, OPUNC02G33480, OPUNC03G32050, OPUNC09G06950, OPUNC12G16810, OPUNC08G02480,
OPUNC07G05690, OPUNC05G23720, OPUNC10G13680, OPUNC06G21300, OPUNC05G13960, OPUNC10G12750, OPUNC03G21520, OPUNC07G21250, OPUNC12G03550, OPUNC02G05080, OPUNC12G04100, OPUNC06G02460, OPUNC07G03420, OPUNC06G11560, OPUNC08G01390, OPUNC10G03110, OPUNC03G33320, OPUNC03G12350, OPUNC11G04870, OPUNC12G11680, EPlOPUG00000001873, EPlOPUG00000002897, OPUNC09G13970, OPUNC01G01530, OPUNC11G03280,
OPUNC05G21340, OPUNC05G23430, OPUNC03G33960, OPUNC01G05400, OPUNC12G08660, OPUNC04G05850, OPUNC10G11980, OPUNC07G18950, OPUNC06G04190, OPUNC06G22590, OPUNC01G40700, OPUNC04G28490, OPUNC01G13370, OPUNC06G01980, OPUNC01G03420, OPUNC02G22060, OPUNC02G34130, OPUNC03G02050, OPUNC04G07620, OPUNC03G35510, EPlOPUG00000003343, OPUNC02G04390, OPUNC10G17510, OPUNC03G00670, OPUNC02G16530,
OPUNC04G07310, OPUNC11G08250, OPUNC08G12860, OPUNC03G38000, OPUNC02G11880, OPUNC01G02880, OPUNC06G06590, OPUNC11G13700, OPUNC04G08870, OPUNC02G12170, OPUNC12G13370, OPUNC05G09990, OPUNC12G10640, OPUNC03G08240, OPUNC03G35620, OPUNC04G25960, OPUNC01G32270, OPUNC01G30690, OPUNC03G13590, OPUNC01G25020, OPUNC12G03060, OPUNC10G13520, OPUNC07G05580, OPUNC02G04380, OPUNC05G20980,
OPUNC03G18950, OPUNC04G16490, OPUNC02G08410, OPUNC03G18040, OPUNC04G16040, OPUNC01G34640, OPUNC03G30710, OPUNC04G22200, OPUNC03G16330, OPUNC04G28420, OPUNC10G09920, OPUNC05G11290, OPUNC11G07880, OPUNC09G07800, OPUNC11G12420, OPUNC01G44460, OPUNC03G02990, OPUNC08G01890, OPUNC01G29580, OPUNC09G16510, OPUNC01G16270, OPUNC02G19570, OPUNC03G35500, OPUNC01G02450, OPUNC03G23220,
OPUNC05G01430, OPUNC04G10130, OPUNC02G07950, OPUNC11G01460, OPUNC07G04230, OPUNC07G16400, OPUNC06G03730, OPUNC03G34330, OPUNC03G00960, OPUNC10G18270, OPUNC01G41280, OPUNC07G23030, OPUNC06G23180, OPUNC05G01280, OPUNC04G25450, OPUNC06G01670, EPlOPUG00000003213, OPUNC02G15420, OPUNC12G15480, OPUNC07G22820, OPUNC01G40370, OPUNC11G06620, OPUNC10G16840, OPUNC02G04740, OPUNC04G08960,
OPUNC06G02440, OPUNC11G11720, OPUNC02G32450, OPUNC04G28040, OPUNC04G11330, OPUNC03G30660, OPUNC11G05620, OPUNC02G02510, OPUNC10G17610, OPUNC01G12260, OPUNC03G26140, OPUNC07G04680, OPUNC02G17270, OPUNC08G12850, OPUNC03G16050, OPUNC12G03610, EPlOPUG00000001249, OPUNC04G21250, OPUNC11G16790, OPUNC04G18260, OPUNC07G04240, OPUNC02G02870, OPUNC02G01660, OPUNC11G10190, OPUNC02G15980,
OPUNC04G06110, OPUNC03G33880, OPUNC08G20470, OPUNC09G14900, OPUNC03G31070, OPUNC06G21240, OPUNC01G25230, OPUNC04G21930, OPUNC03G01960, OPUNC11G03380, OPUNC04G14600, OPUNC11G06150, OPUNC04G10220, OPUNC09G03020, OPUNC03G32610, OPUNC08G20380, EPlOPUG00000001069, OPUNC12G12340, OPUNC11G18760, OPUNC06G22000, OPUNC03G06450, OPUNC04G04980, OPUNC12G11950, OPUNC02G07100, OPUNC08G05220,
OPUNC05G13150, OPUNC06G20640, OPUNC05G06740, OPUNC01G38990, OPUNC05G02420, EPlOPUG00000001418, OPUNC09G05840, OPUNC02G34520, OPUNC05G24110, OPUNC06G17300, OPUNC01G03390, OPUNC03G01120, OPUNC04G20620, OPUNC02G22110, OPUNC12G17010, EPlOPUG00000001197, OPUNC03G06030, EPlOPUG00000004794, OPUNC01G09360, OPUNC05G10840, OPUNC07G09340, OPUNC05G01160, OPUNC12G16060, OPUNC12G15940, EPlOPUG00000001895,
OPUNC03G13170, OPUNC12G03620, OPUNC01G07220, OPUNC06G14840, OPUNC05G10860, OPUNC05G01560, OPUNC05G07240, OPUNC06G22780, OPUNC10G06400, OPUNC03G06430, OPUNC07G21820, OPUNC03G36930, OPUNC02G19560, OPUNC03G23670, OPUNC07G15560, OPUNC10G17890, OPUNC04G06940, OPUNC12G02900, OPUNC11G14390, OPUNC01G03540, OPUNC02G00170, OPUNC03G03930, OPUNC04G20710, OPUNC11G16910, OPUNC08G19680,
OPUNC08G08280, OPUNC09G03880, OPUNC12G10260, OPUNC08G19860, OPUNC12G17990, OPUNC03G32760, OPUNC04G08640, OPUNC09G12580, OPUNC01G05820, OPUNC03G19280, OPUNC02G34870, OPUNC06G03920, OPUNC02G20520, OPUNC07G14540, OPUNC03G32730, EPlOPUG00000001309, OPUNC12G07750, OPUNC02G01690, OPUNC04G25050, OPUNC06G04380, OPUNC01G29550, OPUNC06G17930, OPUNC03G04880, OPUNC06G10140, OPUNC11G11580,
OPUNC12G13860, OPUNC11G10030, PFP-ALPHA, OPUNC04G12290, OPUNC05G01390, OPUNC05G01650, OPUNC06G08200, OPUNC03G25850, OPUNC08G11410, OPUNC10G11700, OPUNC07G11830, OPUNC06G17910, OPUNC12G17060, OPUNC01G03340, OPUNC09G09160, OPUNC08G18680, OPUNC01G11040, OPUNC05G14460, OPUNC09G04370, OPUNC09G07010, OPUNC07G05340, OPUNC01G37450, OPUNC06G19380, OPUNC03G12200, OPUNC07G05150,
OPUNC10G15540, OPUNC05G15570, OPUNC02G31700, OPUNC01G33590, OPUNC11G06180, OPUNC05G00750, OPUNC12G03260, OPUNC01G19370, OPUNC11G10230, OPUNC01G12800, OPUNC10G14200, OPUNC03G08130, OPUNC12G17350, OPUNC02G31620, OPUNC09G14780, OPUNC08G15900, OPUNC01G37990, OPUNC05G09070, OPUNC05G05170, OPUNC10G16910, OPUNC02G16840, OPUNC03G10750, OPUNC11G03850, OPUNC03G22630, OPUNC09G16060,
OPUNC11G02100, OPUNC02G00680, OPUNC08G03700, OPUNC02G25080, OPUNC01G10020, OPUNC06G02660, OPUNC10G16430, OPUNC02G02420, OPUNC11G16440, OPUNC08G13430, OPUNC09G15620, OPUNC02G07250, OPUNC08G13710, OPUNC10G07120, OPUNC03G01400, OPUNC03G25200, OPUNC03G35590, OPUNC04G23650, OPUNC09G09570, OPUNC08G12900, OPUNC04G14460, OPUNC03G01590, OPUNC06G00950, OPUNC04G16760, OPUNC01G29160,
OPUNC02G30420, OPUNC04G26810, OPUNC07G23550, OPUNC10G17700, OPUNC02G01050, OPUNC06G11720, OPUNC02G32800, OPUNC03G16380, OPUNC03G01150, OPUNC03G07120, OPUNC10G09480, OPUNC03G05690, OPUNC07G12920, OPUNC05G06240, OPUNC03G02250, OPUNC06G23890, EPlOPUG00000000013, OPUNC03G16750, OPUNC01G04490, OPUNC03G04250, OPUNC06G05810, OPUNC10G11770, OPUNC07G15840, OPUNC02G21060, EPlOPUG00000003778,
OPUNC02G08750, OPUNC05G18280, EPlOPUG00000000441, OPUNC10G07490, OPUNC12G00660, OPUNC02G05540, OPUNC08G14370, OPUNC05G10200, OPUNC02G07130, OPUNC03G17190, OPUNC12G05370, OPUNC06G22100, EPlOPUG00000000109, OPUNC10G11160, OPUNC06G09970, OPUNC03G11280, OPUNC09G02040, OPUNC06G09110, OPUNC03G24630, OPUNC05G19000, OPUNC06G16390, OPUNC02G26640, OPUNC11G13060, OPUNC07G03270, OPUNC09G02050,
OPUNC11G07410, OPUNC10G16870, OPUNC04G26290, OPUNC11G14920, OPUNC03G26610, OPUNC04G14640, OPUNC03G27250, OPUNC02G26330, OPUNC07G23050, OPUNC01G00890, OPUNC02G00270, OPUNC12G08840, EPlOPUG00000003079, OPUNC01G44060, OPUNC02G00970, OPUNC06G05260, OPUNC08G20620, OPUNC04G09840, OPUNC09G13290, OPUNC11G09750, OPUNC09G08360, OPUNC11G15500, OPUNC09G17310, OPUNC07G20210, OPUNC12G07980,
OPUNC07G20060, OPUNC05G00860, OPUNC08G09500, OPUNC01G03400, OPUNC09G09360, OPUNC12G09650, OPUNC10G05750, OPUNC12G11790, OPUNC04G09070, OPUNC10G02200, OPUNC03G10700, OPUNC04G22700, OPUNC11G19570, OPUNC03G14570, OPUNC08G00300, OPUNC02G23810, OPUNC05G20530, OPUNC03G35410, OPUNC07G20290, EPlOPUG00000002037, OPUNC10G16040, OPUNC02G10740, OPUNC05G07990, OPUNC02G20470, OPUNC10G10390,
OPUNC05G11180, OPUNC01G04730, EPlOPUG00000000470, OPUNC05G19030, OPUNC02G25430, OPUNC10G16880, OPUNC12G14590, EPlOPUG00000000231, OPUNC04G24530, OPUNC01G38240, OPUNC02G20570, OPUNC12G17360, OPUNC04G09970, OPUNC06G01380, OPUNC03G06330, OPUNC12G08550, OPUNC07G13520, OPUNC10G18250, EPlOPUG00000004385, OPUNC02G03670, OPUNC02G16360, OPUNC06G08140, OPUNC07G01090, OPUNC05G17350, OPUNC09G11860,
OPUNC02G29550, OPUNC03G04550, OPUNC01G34820, OPUNC03G31910, OPUNC03G35160, OPUNC04G01390, OPUNC07G17320, OPUNC07G07970
